Proteasome - Streptomyces camelliae
KEGG pathway scaj03050
Organism: Streptomyces camelliae (Prokaryotes > Bacteria > Actinomycetota > Streptomyces)
Projected from a reference pathway through KEGG orthologs, so not all of it need apply to this organism.
Class: Genetic Information Processing > Folding, sorting and degradation

The proteasome is a protein-destroying apparatus involved in many essential cellular functions, such as regulation of cell cycle, cell differentiation, signal transduction pathways, antigen processing for appropriate immune responses, stress signaling, inflammatory responses, and apoptosis. It is capable of degrading a variety of cellular proteins in a rapid and timely fashion and most substrate proteins are modified by ubiquitin before their degradation by the proteasome. The proteasome is a large protein complex consisting of a proteolytic core called the 20S particle and ancillary factors that regulate its activity in various ways. The most common form is the 26S proteasome containing one 20S core particle and two 19S regulatory particles that enable the proteasome to degrade ubiquitinated proteins by an ATP-dependent mechanism. Another form is the immunoproteasome containing two 11S regulatory particles, PA28 alpha and PA28 beta, which are induced by interferon gamma under the conditions of intensified immune response. Other regulatory particles include PA28 gamma and PA200. Although PA28 gamma also belongs to a family of activators of the 20S proteasome, it is localized within the nucleus and forms a homoheptamer. PA28 gamma has been implicated in the regulation of cell cycle progression and apoptosis. PA200 has been identified as a large nuclear protein that stimulates proteasomal hydrolysis of peptides.

## Genes
  prcA (O1G22_33480): (GenBank) proteasome subunit alpha [K03432; EC 3.4.25.1]
  prcB (O1G22_04970): (GenBank) proteasome subunit beta [K03433; EC 3.4.25.1]
  prcB (O1G22_33475): (GenBank) proteasome subunit beta [K03433; EC 3.4.25.1]
  arc (O1G22_33460): proteasome-associated ATPase [K13527]
